UMP biosynthesis via salvage pathway in Nonomuraea solani

Class: Pyrimidine metabolism. Proteins placed by automatic annotation (unreviewed entries).

Sub-pathway: UMP from uracil
Step 1 of 1: uracil phosphoribosyltransferase (EC 2.4.2.9). Genes: upp (SAMN05444920_104654, A0A1H6D0R7)
  UMP + diphosphate = 5-phospho-alpha-D-ribose 1-diphosphate + uracil [RHEA:13017]
